Propanoyl-CoA degradation in Sapajus apella

Class: Metabolic intermediate metabolism. Proteins placed by automatic annotation (unreviewed entries).

Sub-pathway: succinyl-CoA from propanoyl-CoA
Step 1 of 3: propionyl-CoA carboxylase (EC 6.4.1.3). Genes: PCCA (A0A6J3F9E2)
  propanoyl-CoA + hydrogencarbonate + ATP = (S)-methylmalonyl-CoA + ADP + phosphate + H(+) [RHEA:23720]
  butanoyl-CoA + hydrogencarbonate + ATP = (2S)-ethylmalonyl-CoA + ADP + phosphate + H(+) [RHEA:59520]
